One subsystem of EMBL GEMs Chishuiella changwenlii DSM 27989, a genome-scale metabolic model of Chishuiella changwenlii DSM 27989: 3 reactions and 2 genes.
The model file names no subsystems; reactions are grouped by the subsystem or pathway that their identifiers have in BiGG, VMH, KEGG or MetaCyc, so a group may be only a fragment of its pathway.

1. 4 hydroxyphenylacetate 3 monooxygenase FADH2, EC 1.14.14.9
   FADH2 + O2 + 4-Hydroxyphenylacetate => FAD + H2O + 3-4-Dihydroxyphenylacetate  (cytosol)

2. 3 4 dihydroxyphenylacetate 2 3 dioxygenase, EC 1.13.11.15
   O2 + 3-4-Dihydroxyphenylacetate => H+ + 2-Hydroxy-5-carboxymethylmuconate-Semialdehyde  (cytosol)

3. 5 carboxy 2 oxohept 3 enedioate decarboxylation
   H+ + 5-Carboxy-2-oxohept-3-enedioate => CO2 + 2-Hydroxyhepta-2-4-dienedioate  (cytosol)
   Genes: WP_072929953.1 or WP_072931314.1

Subsystem: 4 hydroxyphenylacetate catabolism